Organism: Bernardetia litoralis DSM 6794, genome GCF_000265505.1 (Bacteroidota); 8 of 11 orthologous groups of one pathway present.

- IlvA, Threonine deaminase (COG1171; EC 4.3.1.19): FLELI_RS06945 (WP_014797308.1, 420 aa)
  L-threonine = 2-oxobutanoate + NH4(+)
- IlvB, Acetolactate synthase large subunit (COG0028; EC 2.2.1.6): FLELI_RS06930 (WP_014797305.1, 582 aa)
  2 pyruvate + H(+) = (2S)-2-acetolactate + CO2
- IlvH, Acetolactate synthase small subunit (COG0440; EC 2.2.1.6): FLELI_RS06935 (WP_014797306.1, 179 aa)
  2 pyruvate + H(+) = (2S)-2-acetolactate + CO2
- IlvC, Ketol-acid reductoisomerase (COG0059; EC 1.1.1.86): FLELI_RS06940 (WP_014797307.1, 489 aa)
  (1) (2R)-2,3-dihydroxy-3-methylbutanoate + NADP(+) = (2S)-2-acetolactate + NADPH + H(+). (2) (2R,3R)-2,3-dihydroxy-3-methylpentanoate + NADP(+) = (S)-2-ethyl-2-hydroxy-3-oxobutanoate + NADPH + H(+)
- IlvD, Dihydroxyacid dehydratase (COG0129; EC 4.2.1.9): FLELI_RS06925 (WP_014797304.1, 558 aa)
  (2R)-2,3-dihydroxy-3-methylbutanoate = 3-methyl-2-oxobutanoate + H2O
- LeuA, Isopropylmalate synthase (COG0119; EC 2.3.3.13): FLELI_RS02680 (WP_014796481.1, 282 aa)
  3-methyl-2-oxobutanoate + acetyl-CoA + H2O = (2S)-2-isopropylmalate + CoA + H(+)
- IlvE, Branched-chain amino acid aminotransferase (COG0115; EC 2.6.1.42): FLELI_RS01240 (WP_014796205.1, 357 aa), FLELI_RS15695 (WP_014798956.1, 306 aa)
  L-leucine + 2-oxoglutarate = 4-methyl-2-oxopentanoate + L-glutamate
- AspB, Alanine aminotransferase (COG0436; EC 2.6.1.2): FLELI_RS02225 (WP_014796396.1, 381 aa), FLELI_RS04030 (WP_014796748.1, 404 aa)
  L-alanine + 2-oxoglutarate = pyruvate + L-glutamate
Not found in this genome: LeuC (COG0065), LeuD (COG0066), TyrB (COG1448)

Pathway or system: Isoleucine, leucine, valine biosynthesis.
